L-isoleucine biosynthesis in Clostridium intestinale URNW

Class: Amino-acid biosynthesis. Proteins placed by automatic annotation (unreviewed entries).

Sub-pathway: 2-oxobutanoate from pyruvate
Step 1 of 3: (R)-citramalate synthase (EC 2.3.3.21). Genes: CINTURNW_0125 (U2Q144)
  pyruvate + acetyl-CoA + H2O = (3R)-citramalate + CoA + H(+) [RHEA:19045]

Sub-pathway: L-isoleucine from 2-oxobutanoate
Step 1 of 4: acetolactate synthase (EC 2.2.1.6). Genes: CINTURNW_4315 (U2MYK9), CINTURNW_0128 (U2NTB6), CINTURNW_0124 (U2NTL7), CINTURNW_4316 (U2PP88)
  2 pyruvate + H(+) = (2S)-2-acetolactate + CO2 [RHEA:25249]
Step 2 of 4: ketol-acid reductoisomerase (NADP(+)) (EC 1.1.1.86); ketol-acid reductoisomerase [NAD(P)(+)] (EC 1.1.1.383). Genes: ilvC (CINTURNW_0129, U2NUM8)
  (2R)-2,3-dihydroxy-3-methylbutanoate + NADP(+) = (2S)-2-acetolactate + NADPH + H(+) [RHEA:22068]
  (2R,3R)-2,3-dihydroxy-3-methylpentanoate + NADP(+) = (S)-2-ethyl-2-hydroxy-3-oxobutanoate + NADPH + H(+) [RHEA:13493]
Step 3 of 4: dihydroxy-acid dehydratase (EC 4.2.1.9). Genes: ilvD (CINTURNW_0127, U2NAE6)
  (2R)-2,3-dihydroxy-3-methylbutanoate = 3-methyl-2-oxobutanoate + H2O [RHEA:24809]
  (2R,3R)-2,3-dihydroxy-3-methylpentanoate = (S)-3-methyl-2-oxopentanoate + H2O [RHEA:27694]
Step 4 of 4: branched-chain-amino-acid transaminase (EC 2.6.1.42). Genes: CINTURNW_2061 (U2Q4Z7)
  L-isoleucine + 2-oxoglutarate = (S)-3-methyl-2-oxopentanoate + L-glutamate [RHEA:24801]
  L-valine + 2-oxoglutarate = 3-methyl-2-oxobutanoate + L-glutamate [RHEA:24813]
  L-leucine + 2-oxoglutarate = 4-methyl-2-oxopentanoate + L-glutamate [RHEA:18321]
